RNA processing > pre-mRNA splicing > spliceosome-associated non-snRNP factor activities > splicing factor (RSZ21/22)
Cucumis sativus L., MapMan bin assignment (PLAZA 5.0)

Identifier: 16.2.6.4
Parent bin: RNA processing > pre-mRNA splicing > spliceosome-associated non-snRNP factor activities

Genes assigned to this bin (2):
- CsaV3_3G047170
- CsaV3_5G031680
